HMGA1
Organism: Homo sapiens
Evidence: text mining, prediction, high-throughput screens or automatic expansion of pathway diagrams; not curated as such by hand
Identifier: P17096
Protein name: High mobility group protein HMG-I/HMG-Y

Text-mined or predicted regulation:
GSK3B (Glycogen synthase kinase-3 beta) acts on HMGA1 [NetworKIN; PMID 17570479]
MAPK10 (Mitogen-activated protein kinase 10) acts on HMGA1 [NetworKIN; PMID 17570479]
MAPK9 (Mitogen-activated protein kinase 9) acts on HMGA1 [NetworKIN; PMID 17570479]
PRKCB (Protein kinase C beta type) acts on HMGA1 [NetworKIN; PMID 17570479]
PRKDC (DNA-dependent protein kinase catalytic subunit) acts on HMGA1 [NetworKIN; PMID 17570479]
HMGA1 (High mobility group protein HMG-I/HMG-Y) induces transcription of HMGA1 [ExTRI; PMID 15378028, 16007157, 17510387, 18670638, 20335021, 21336378, 22389255]
MYC (Myc proto-oncogene protein) induces transcription of HMGA1 [GEREDB; PMID 19729480]
Transcription factors without a cited paper, each regulates transcription of HMGA1: BACH1 [ARACNe-GTEx, ReMap, DoRothEA confidence C]; BCL3, FOSL1, JUND, ZBTB7A [ENCODE-proximal]; CEBPD, CTCFL, E2F6, FOXP2, HMGN3, SMAD4, SOX9, SP4, TFDP1, ZFX [ReMap, DoRothEA confidence D]; CTCF, ESR1, HNF4A, MITF, STAT1, TFAP2C, ZNF263 [PAZAR, DoRothEA confidence D]; E2F4, VDR [ARACNe-GTEx, PAZAR, DoRothEA confidence D]; EGR1 [ENCODE-proximal, PAZAR, ReMap, DoRothEA confidence B]; ETS1 [HOCOMOCO, PAZAR, DoRothEA confidence C]; FOS [ENCODE-proximal, JASPAR, PAZAR, DoRothEA confidence C]; PAX6, ZNF740 [JASPAR, ReMap, DoRothEA confidence C]
Phosphorylation at Ser44 by PRKCA [REACH; PMID 11406267]
Phosphorylation at Thr77 by HIPK2 [Sparser; PMID 17960875, 31582725, 33409278]; CDK1 [Sparser; PMID 20123066, 33409278]; CDK2 [KEA; PMID 17570479]; MAPK9 [KEA; PMID 17570479]; PRKCB [KEA; PMID 17570479]
Phosphorylation at Ser98 by ATM [KEA; PMID 17570479]; PRKDC [KEA; PMID 17570479]
Phosphorylation at Ser99 by ATM [REACH, Sparser; PMID 20123066, 33409278]